One subsystem of EMBL GEMs Limnoraphis robusta CS 951, a genome-scale metabolic model of Limnoraphis robusta CS 951: 54 reactions and 32 genes.
The model file names no subsystems; reactions are grouped by the subsystem or pathway that their identifiers have in BiGG, VMH, KEGG or MetaCyc, so a group may be only a fragment of its pathway.

1. 3  AMP transport inout via proton symport
   3'-AMP [extracellular space] + H+ [extracellular space] <-> H+ [cytosol] + 3'-AMP [cytosol]

2. 3  CMP transport in via proton symport
   3'-cmp [extracellular space] + H+ [extracellular space] <-> H+ [cytosol] + 3'-cmp [cytosol]

3. Guanosine 3  phsophate transport inout via proton symport
   3'-GMP [extracellular space] + H+ [extracellular space] <-> H+ [cytosol] + 3'-GMP [cytosol]

4. 3  UMP transport in via proton symport
   3'-UMP [extracellular space] + H+ [extracellular space] <-> H+ [cytosol] + 3'-UMP [cytosol]

5. 4-hydroxy-L-threonine transport
   4-Hydroxy-L-threonine [extracellular space] <-> 4-Hydroxy-L-threonine [periplasm]

6. L arabinitol transport via passive diffusion
   L Arabinitol [extracellular space] <-> L Arabinitol [cytosol]

7. 4 aminobenzoate extracellular to cytosol
   4-Aminobenzoate [extracellular space] <-> 4-Aminobenzoate [cytosol]

8. Adenosine transport in via proton symport
   Adenosine [extracellular space] + H+ [extracellular space] -> Adenosine [cytosol] + H+ [cytosol]
   Genes: WP_046280876.1

9. L-aspartate transport via ABC system, EC 3.6.3.21
   ATP [cytosol] + H2O [cytosol] + L-Aspartate [extracellular space] -> ADP [cytosol] + L-Aspartate [cytosol] + H+ [cytosol] + Phosphate [cytosol]

10. Calcium efflux  via ABC system, EC 3.6.3, 3.6.3.8
   ATP [cytosol] + Calcium [cytosol] + H2O [cytosol] -> ADP [cytosol] + H+ [cytosol] + Phosphate [cytosol] + Calcium [extracellular space]
   Genes: WP_046276451.1

11. Cadminum transport out via antiport
   Cadmium [cytosol] + H+ [extracellular space] + Potassium [extracellular space] -> H+ [cytosol] + Potassium [cytosol] + Cadmium [extracellular space]
   Genes: WP_046277540.1

12. Cobalt (Co+2) transport via diffusion (extracellular to cytoplasm)
   Co2+ [cytosol] <-> Co2+ [extracellular space]
   Genes: WP_046278526.1

13. Copper export via ATPase, EC 3.6.3.4
   ATP [cytosol] + Cu2+ [cytosol] + H2O [cytosol] -> ADP [cytosol] + H+ [cytosol] + Phosphate [cytosol] + Cu2+ [extracellular space]
   Genes: WP_046279946.1

14. Cytidine transport in via proton symport
   Cytidine [extracellular space] + H+ [extracellular space] -> Cytidine [cytosol] + H+ [cytosol]
   Genes: WP_046276936.1 or WP_046280876.1

15. D-alanine transport via proton symport
   D-Alanine [extracellular space] + H+ [extracellular space] <-> D-Alanine [cytosol] + H+ [cytosol]
   Genes: WP_049558118.1

16. Dodecanoate transport via proton symport
   Dodecanoate (n-C12:0) [periplasm] + H+ [periplasm] -> Dodecanoate (n-C12:0) [cytosol] + H+ [cytosol]
   Genes: WP_046278908.1

17. Iron (II) transport via ABC system
   ATP [cytosol] + H2O [cytosol] + Fe2+ [extracellular space] -> ADP [cytosol] + Fe2+ [cytosol] + H+ [cytosol] + Phosphate [cytosol]
   Genes: WP_049557382.1 or (WP_046280860.1 and WP_053221438.1) or (WP_049557382.1 and WP_053221438.1)

18. D-fructose transport in via proton symport (periplasm)
   D-Fructose [periplasm] + H+ [periplasm] -> D-Fructose [cytosol] + H+ [cytosol]
   Genes: WP_046277373.1

19. D-glucose transport via ABC system, EC 3.6.3.17
   ATP [cytosol] + H2O [cytosol] + D-Glucose [extracellular space] -> ADP [cytosol] + D-Glucose [cytosol] + H+ [cytosol] + Phosphate [cytosol]
   Genes: WP_046277681.1 and WP_046277682.1 and WP_046282266.1

20. D-glucuronate transport via proton symport, reversible
   D-Glucuronate [extracellular space] + H+ [extracellular space] <-> D-Glucuronate [cytosol] + H+ [cytosol]

21. Glycine transport via ABC system
   ATP [cytosol] + H2O [cytosol] + Glycine [periplasm] -> ADP [cytosol] + Glycine [cytosol] + H+ [cytosol] + Phosphate [cytosol]
   Genes: WP_046280206.1 and WP_046280207.1 and WP_046280208.1 and WP_046280376.1

22. Glycine betaine transport via proton symport, reversible
   Glycine betaine [extracellular space] + H+ [extracellular space] <-> Glycine betaine [cytosol] + H+ [cytosol]

23. Hexadecanoate transport via proton symport
   H+ [periplasm] + Hexadecanoate (n-C16:0) [periplasm] -> H+ [cytosol] + Hexadecanoate (n-C16:0) [cytosol]
   Genes: WP_046278527.1

24. Hexanesulfonate transport via ABC system
   ATP [cytosol] + H2O [cytosol] + Hexanesulfonate [extracellular space] -> ADP [cytosol] + H+ [cytosol] + Phosphate [cytosol] + Hexanesulfonate [cytosol]

25. Indoleacetaldehyde transport  extracellular
   Indole 3 acetaldehyde [cytosol] <-> Indole 3 acetaldehyde [extracellular space]

26. Potassium transport via uniport (facilitated diffusion)
   Potassium [extracellular space] -> Potassium [cytosol]
   Genes: WP_046278400.1

27. Lactose transport via PEP:Pyr PTS
   Phosphoenolpyruvate [cytosol] + Lactose [extracellular space] -> Pyruvate [cytosol] + Lactose-6-phosphate [cytosol]

28. Malate HNa lactate antiporter
   L-Lactate [cytosol] + Sodium [cytosol] + 2 H+ [extracellular space] + L-Malate [extracellular space] -> 2 H+ [cytosol] + L-Malate [cytosol] + L-Lactate [extracellular space] + Sodium [extracellular space]
   Genes: WP_049558710.1

29. Maltose transport via ABC system, EC 3.6.3.19
   ATP [cytosol] + H2O [cytosol] + Maltose [extracellular space] -> ADP [cytosol] + H+ [cytosol] + Maltose [cytosol] + Phosphate [cytosol]
   Genes: WP_046277681.1 and WP_046277682.1 and WP_046282266.1

30. MALTHPabc
   ATP [cytosol] + H2O [cytosol] + Maltoheptaose [extracellular space] -> ADP [cytosol] + H+ [cytosol] + Maltoheptaose [cytosol] + Phosphate [cytosol]
   Genes: WP_046277681.1 and WP_046277682.1 and WP_046282266.1

31. Magnesium transport in/out via permease (no H+)
   Magnesium [extracellular space] -> Magnesium [cytosol]
   Genes: WP_046278526.1

32. Molybdate transport via ABC system, EC 3.6.3.29
   ATP [cytosol] + H2O [cytosol] + Molybdate [extracellular space] -> ADP [cytosol] + H+ [cytosol] + Molybdate [cytosol] + Phosphate [cytosol]
   Genes: WP_046280452.1

33. Ammonia ireversible transport (periplasm)
   H+ [periplasm] + Ammonium [periplasm] -> H+ [cytosol] + Ammonium [cytosol]
   Genes: WP_046278803.1

34. Nickel transport via ABC system, EC 3.6.3.24
   ATP [cytosol] + H2O [cytosol] + Nickel [extracellular space] -> ADP [cytosol] + H+ [cytosol] + Nickel [cytosol] + Phosphate [cytosol]

35. O-antigen unit (O5) translocase
   H+ [periplasm] + Undecaprenyl diphosphate galactose-rhamnose-mannose-abequose-acetyl [cytosol] -> H+ [cytosol] + Undecaprenyl diphosphate galactose-rhamnose-mannose-abequose-acetyl [periplasm]

36. O-antigen unit (O5) translocase
   Undecaprenyl diphosphate galactose-rhamnose-mannose-abequose-acetyl [periplasm] -> Undecaprenyl diphosphate galactose-rhamnose-mannose-abequose-acetyl [extracellular space]

37. Octadecanoate transport via proton symport
   H+ [periplasm] + Octadecanoate (n-C18:0) [periplasm] -> H+ [cytosol] + Octadecanoate (n-C18:0) [cytosol]

38. Octadecenoate transport via proton symport
   H+ [periplasm] + Octadecenoate (n-C18:1) [periplasm] -> H+ [cytosol] + Octadecenoate (n-C18:1) [cytosol]

39. Pdima translocase
   Phthiocerol dimycocerosate A (Mtb) [cytosol] -> Phthiocerol dimycocerosate A (Mtb) [extracellular space]

40. Phosphate transport via ABC system, EC 3.6.3.27
   ATP [cytosol] + H2O [cytosol] + Phosphate [extracellular space] -> ADP [cytosol] + H+ [cytosol] + 2 Phosphate [cytosol]
   Genes: WP_046277611.1

41. Putrescine transport via ABC system, EC 3.6.3.31
   ATP [cytosol] + H2O [cytosol] + Putrescine [extracellular space] -> ADP [cytosol] + H+ [cytosol] + Phosphate [cytosol] + Putrescine [cytosol]
   Genes: WP_046280162.1 and WP_046280163.1 and WP_046281862.1 and WP_049559898.1

42. Agmatine/putrescine antiporter (periplasm)
   Putrescine [cytosol] + Agmatine [periplasm] <-> Agmatine [cytosol] + Putrescine [periplasm]

43. D-ribose transport via ABC system, EC 3.6.3.17
   ATP [cytosol] + H2O [cytosol] + D-Ribose [extracellular space] -> ADP [cytosol] + H+ [cytosol] + Phosphate [cytosol] + D-Ribose [cytosol]
   Genes: WP_046277681.1 and WP_046277682.1 and WP_046282266.1

44. L serine reversible transport via proton symport
   H+ [extracellular space] + L-Serine [extracellular space] <-> H+ [cytosol] + L-Serine [cytosol]

45. SKMt2
   H+ [extracellular space] + Shikimate [extracellular space] <-> H+ [cytosol] + Shikimate [cytosol]

46. Sulfate transport in via proton symport
   H+ [extracellular space] + Sulfate [extracellular space] -> H+ [cytosol] + Sulfate [cytosol]
   Genes: WP_046277332.1 or WP_046277455.1

47. Spermidine transport via ABC system, EC 3.6.3.31
   ATP [cytosol] + H2O [cytosol] + Spermidine [extracellular space] -> ADP [cytosol] + H+ [cytosol] + Phosphate [cytosol] + Spermidine [cytosol]
   Genes: WP_046280162.1 and WP_046280163.1 and WP_046281862.1 and WP_049559898.1

48. Sulfur diffusion
   Sulfur [extracellular space] <-> Sulfur [cytosol]
   Genes: none (spontaneous)

49. Thymidine transport in via proton symport
   H+ [extracellular space] + Thymidine [extracellular space] -> H+ [cytosol] + Thymidine [cytosol]
   Genes: WP_046276936.1 or WP_046280876.1

50. Trehalose  transport via ABC system
   ATP [cytosol] + H2O [cytosol] + Trehalose [extracellular space] -> ADP [cytosol] + H+ [cytosol] + Phosphate [cytosol] + Trehalose [cytosol]
   Genes: WP_046277681.1 and WP_046277682.1 and WP_046282266.1

51. Tetradecanoate transport via proton symport
   H+ [periplasm] + Tetradecanoate (n-C14:0) [periplasm] -> H+ [cytosol] + Tetradecanoate (n-C14:0) [cytosol]
   Genes: WP_046278908.1

52. D-xylose transport via ABC system
   ATP [cytosol] + H2O [cytosol] + D-Xylose [extracellular space] -> ADP [cytosol] + H+ [cytosol] + Phosphate [cytosol] + D-Xylose [cytosol]
   Genes: WP_046277681.1 and WP_046277682.1 and WP_046282266.1

53. D-xylose transport in via proton symport
   H+ [extracellular space] + D-Xylose [extracellular space] -> H+ [cytosol] + D-Xylose [cytosol]
   Genes: WP_046280197.1

54. Zinc transport out via antiport
   Zinc [cytosol] + H+ [extracellular space] + Potassium [extracellular space] -> H+ [cytosol] + Potassium [cytosol] + Zinc [extracellular space]
   Genes: WP_046277540.1

Subsystem: Transport